Organism: Thalassolituus maritimus. Proteins placed by automatic annotation (unreviewed entries).

Member: methylisocitrate lyase (EC 4.1.3.30). Genes: prpB (SAMN05421686_103348, A0A1N7L8H9)
  (2S,3R)-3-hydroxybutane-1,2,3-tricarboxylate = pyruvate + succinate [RHEA:16809]

Pathway: propanoate degradation (organic acid metabolism) in Thalassolituus maritimus.
